Phosphatidylethanolamine biosynthesis in Spizella passerina

Class: Phospholipid metabolism. Proteins placed by automatic annotation (unreviewed entries).

Other members. Genes: Pisd (SPIPAS_R05019, A0A852JIS0)
